23S rRNA modification in Selenobaculum gbiensis ICN-92133

Genome GCF_030273445.1 (Negativicutes); 5 of 12 orthologous groups present.

- RlmH, 23S rRNA pseudoU1915 N3-methylase RlmH (COG1576; EC 2.1.1.177): P3F81_RS02045 (WP_147666804.1, 159 aa)
- RlmN, 23S rRNA A2503 and tRNA A37 adenine C2-methylase RlmN (COG0820; EC 2.1.1.192): P3F81_RS06420 (WP_147668765.1, 347 aa)
- RlhA, 23S rRNA C2501 and tRNA U34 5'-hydroxylation protein RlhA/YrrN/YrrO (COG0826): P3F81_RS05245 (WP_147670692.1, 649 aa), P3F81_RS05430 (WP_309320735.1, 417 aa), P3F81_RS05515 (WP_147670599.1, 832 aa)
- RluA, 23S rRNA- or tRNA-specific pseudouridine synthase RluA (COG0564; EC 5.4.99.28;EC 5.4.99.29): P3F81_RS04810 (WP_147668113.1, 296 aa), P3F81_RS04915 (WP_147668156.1, 301 aa), P3F81_RS05875 (WP_147668371.1, 308 aa)
- MrnC, 23S rRNA maturation mini-RNase III (COG1939; EC 3.1.26.-): P3F81_RS09450 (WP_147670284.1, 161 aa)
Not found in this genome: RlmE (COG0293), RlmF (COG3129), RlmJ (COG2961), RlmK (COG1092), RlmL (COG0116), RlmM (COG2933), YhaM (COG3481)
